Purine nucleoside salvage in Vagococcus fluvialis

Class: Purine metabolism. Proteins placed by automatic annotation (unreviewed entries).

Member: purine-nucleoside phosphorylase (EC 2.4.2.1). Genes: CBF32_11340 (A0A369ASH8)
  a purine 2'-deoxy-D-ribonucleoside + phosphate = a purine nucleobase + 2-deoxy-alpha-D-ribose 1-phosphate [RHEA:36431]
